Valine, leucine and isoleucine degradation in Nocardia cyriacigeorgica GUH 2
Subsystem of EMBL GEMs Nocardia cyriacigeorgica GUH 2, a genome-scale metabolic model of Nocardia cyriacigeorgica GUH 2. It holds 4 reactions and 3 genes.
The model file names no subsystems; reactions are grouped by the subsystem or pathway that their identifiers have in BiGG, VMH, KEGG or MetaCyc, so a group may be only a fragment of its pathway.

1. 3-hydroxyacyl-CoA dehydratase (3-hydroxyisobutyryl-CoA) (mitochondria), EC 4.2.1.17
   H2O + 2-Methylprop-2-enoyl-CoA → (S)-3-Hydroxyisobutyryl-CoA  (cytosol)

2. 2 Methylprop 2 enoyl CoA  2 Methylbut 2 enoyl CoA, EC 4.2.1.17
   H2O + Trans-2-Methylbut-2-enoyl-CoA ⇌ (S)-3-Hydroxy-2-methylbutyryl-CoA  (cytosol)
   Genes: WP_014348832.1 or WP_014352638.1

3. 3 hydroxyacyl CoA dehydrogenase  2 Methylacetoacetyl CoA, EC 1.1.1.35
   NAD+ + (S)-3-Hydroxy-2-methylbutyryl-CoA ⇌ H+ + NADH + 2-Methyl-3-acetoacetyl-CoA  (cytosol)

4. 2-Methylacetyl-CoA thiolase, EC 2.3.1.9
   CoA + 2-Methyl-3-acetoacetyl-CoA → Acetyl-CoA + Propanoyl-CoA  (cytosol)
   Genes: WP_014352833.1

Genes: WP_014348832.1, WP_014352638.1, WP_014352833.1